Organism: Croceibacterium atlanticum. Proteins placed by automatic annotation (unreviewed entries).

Member: UDP-glucose 4-epimerase (EC 5.1.3.2). Genes: galE (WYH_01714, A0A0F7KVG5)
  UDP-alpha-D-glucose = UDP-alpha-D-galactose [RHEA:22168]

Pathway: galactose metabolism (carbohydrate metabolism) in Croceibacterium atlanticum.
